A KEGG organism pathway
Organism: Ectopseudomonas chengduensis (Prokaryotes > Bacteria > other Gammaproteobacteria > Ectopseudomonas)
The steps and any description are KEGG's general ones. This genome's genes are matched to them by orthology.

[Reaction sequence 1]
1) D-Glucose 1-phosphate => dTDP-glucose. dTTP + D-Glucose 1-phosphate <=> Diphosphate + dTDP-glucose (R02328, EC 2.7.7.24). Catalysed by glucose-1-phosphate thymidylyltransferase: rfbA (QYM18_06080).
2) dTDP-glucose => dTDP-4-oxo-6-deoxy-D-glucose. dTDP-glucose <=> dTDP-4-oxo-6-deoxy-D-glucose + H2O (R06513, EC 4.2.1.46). Catalysed by dTDP-glucose 4,6-dehydratase: rfbB (QYM18_06075).
3) dTDP-4-oxo-6-deoxy-D-glucose <=> dTDP-4-dehydro-beta-L-rhamnose (R06514, EC 5.1.3.13). Catalysed by dTDP-4-dehydrorhamnose 3,5-epimerase: rfbC (QYM18_06085).
4) dTDP-4-dehydro-beta-L-rhamnose => dTDP-L-rhamnose. dTDP-L-rhamnose + NADP+ <=> dTDP-4-dehydro-beta-L-rhamnose + NADPH + H+ (R02777, EC 1.1.1.133). Catalysed by dTDP-4-dehydrorhamnose reductase: rfbD (QYM18_06090), QYM18_04215.

[Further reactions]
D-Glucose 1-phosphate <=> D-Glucose 6-phosphate (R08639, EC 5.4.2.2). Catalysed by phosphomannomutase / phosphoglucomutase: algC (QYM18_06560).
1D-myo-Inositol 3-phosphate => myo-Inositol. 1D-myo-Inositol 3-phosphate + H2O <=> myo-Inositol + Orthophosphate (R01187, EC 3.1.3.25). Catalysed by myo-inositol-1(or 4)-monophosphatase: suhB (QYM18_01850).
D-Glucose => D-Glucose 6-phosphate. ATP + D-Glucose <=> ADP + D-Glucose 6-phosphate (R00299, EC 2.7.1.2). Catalysed by glucokinase: QYM18_24090.

Name of this pathway: Streptomycin biosynthesis - Ectopseudomonas chengduensis
KEGG pathway pche00521
Class: Metabolism > Biosynthesis of other secondary metabolites

[Modules complete in this genome]
dTDP-L-Rha biosynthesis, Glc-1P => dTDP-L-Rha (M00793)
